UMP biosynthesis via de novo pathway in Gordonia desulfuricans

Class: Pyrimidine metabolism. Proteins placed by automatic annotation (unreviewed entries).

Sub-pathway: (S)-dihydroorotate from bicarbonate
Step 1 of 3: carbamoyl-phosphate synthase (glutamine-hydrolyzing) (EC 6.3.5.5); glutaminase (EC 3.5.1.2). Genes: carA (GYA93_15525, A0A7K3LRT8)
  hydrogencarbonate + L-glutamine + 2 ATP + H2O = carbamoyl phosphate + L-glutamate + 2 ADP + phosphate + 2 H(+) [RHEA:18633]
  L-glutamine + H2O = L-glutamate + NH4(+) [RHEA:15889]
Step 1 of 3: carbamoyl-phosphate synthase (glutamine-hydrolyzing) (EC 6.3.5.5); carbamoyl-phosphate synthase (ammonia) (EC 6.3.4.16). Genes: carB (GYA93_15520, A0A7K3LSJ2)
  hydrogencarbonate + L-glutamine + 2 ATP + H2O = carbamoyl phosphate + L-glutamate + 2 ADP + phosphate + 2 H(+) [RHEA:18633]
  hydrogencarbonate + NH4(+) + 2 ATP = carbamoyl phosphate + 2 ADP + phosphate + 2 H(+) [RHEA:18029]
Step 2 of 3: aspartate carbamoyltransferase (EC 2.1.3.2). Genes: pyrB (GYA93_15540, A0A7K3LRT6)
  carbamoyl phosphate + L-aspartate = N-carbamoyl-L-aspartate + phosphate + H(+) [RHEA:20013]
Step 3 of 3: dihydroorotase (EC 3.5.2.3). Genes: pyrC (GYA93_15535, A0A7K3LRU3)
  (S)-dihydroorotate + H2O = N-carbamoyl-L-aspartate + H(+) [RHEA:24296]

Sub-pathway: orotate from (S)-dihydroorotate (quinone route)
Step 1 of 1: dihydroorotate dehydrogenase (quinone) (EC 1.3.5.2). Genes: pyrD (GYA93_07240, A0A7K3LPA1)
  (S)-dihydroorotate + a quinone = orotate + a quinol [RHEA:30187]

Sub-pathway: UMP from orotate
Step 1 of 2: orotate phosphoribosyltransferase (EC 2.4.2.10). Genes: pyrE (GYA93_01760, A0A7K3LJ67)
  orotidine 5'-phosphate + diphosphate = orotate + 5-phospho-alpha-D-ribose 1-diphosphate [RHEA:10380]
Step 2 of 2: orotidine-5'-phosphate decarboxylase (EC 4.1.1.23). Genes: pyrF (GYA93_15515, A0A7K3LRY4)
  orotidine 5'-phosphate + H(+) = UMP + CO2 [RHEA:11596]
